Enzyme: Traf4
Organism: Mus musculus (translated from human by orthology)
Modification: ubiquitination
Protein name: TNF receptor-associated factor 4

Substrates and sites (the sources may list a subunit or partner of the modifying enzyme):
1. Smurf2: Lys119 [SIGNOR; PMID 31076633]